Carbon fixation pathways in prokaryotes - Haemophilus ducreyi
KEGG pathway hdu00720
Organism: Haemophilus ducreyi (Prokaryotes > Bacteria > other Gammaproteobacteria > Haemophilus)
The steps and any description are KEGG's general ones. This genome's genes are matched to them by orthology.
Class: Metabolism > Energy metabolism

[Phosphate acetyltransferase-acetate kinase pathway, acetyl-CoA => acetate (module M00579, complete in this genome)]
Step 1: Acetyl-CoA <=> Acetyl phosphate. Acetyl-CoA + Orthophosphate <=> CoA + Acetyl phosphate (R00230, EC 2.3.1.8). Catalysed by phosphate acetyltransferase: pta (HD_1457).
Step 2: Acetyl phosphate <=> Acetate. ATP + Acetate <=> ADP + Acetyl phosphate (R00315, EC 2.7.2.1). Catalysed by acetate kinase: ackA (HD_1456).

[Further reactions]
  Acetyl-CoA => Malonyl-CoA. ATP + Acetyl-CoA + HCO3- <=> ADP + Orthophosphate + Malonyl-CoA (R00742, EC 6.4.1.2). Catalysed by acetyl-CoA carboxylase, biotin carboxylase subunit: accC (HD_0635); acetyl-CoA carboxylase carboxyl transferase subunit alpha: accA (HD_0051); acetyl-CoA carboxylase carboxyl transferase subunit beta: accD (HD_1466); acetyl-CoA carboxylase biotin carboxyl carrier protein: accB (HD_0634).
  Succinate <=> Fumarate. Quinone + Succinate <=> Hydroquinone + Fumarate (R02164, EC 1.3.5.1). Catalysed by succinate dehydrogenase flavoprotein subunit: frdA (HD_0030); succinate dehydrogenase iron-sulfur subunit: frdB (HD_0032); succinate dehydrogenase subunit C: frdC (HD_0033); succinate dehydrogenase subunit D: frdD (HD_0034).
  Fumarate <=> (S)-Malate. (S)-Malate <=> Fumarate + H2O (R01082, EC 4.2.1.2). Catalysed by fumarate hydratase, class II: fumC (HD_1986).
  Oxaloacetate => (S)-Malate. (S)-Malate + NAD+ <=> Oxaloacetate + NADH + H+ (R00342, EC 1.1.1.37). Catalysed by malate dehydrogenase: mdh (HD_0264).
  Formate + Tetrahydrofolate => 10-Formyltetrahydrofolate. Tetrahydrofolate + Formate + ATP <=> ADP + Orthophosphate + 10-Formyltetrahydrofolate (R00943, EC 6.3.4.3). Catalysed by formate--tetrahydrofolate ligase: fhs (HD_1282).
  10-Formyltetrahydrofolate => 5,10-Methenyltetrahydrofolate. 5,10-Methenyltetrahydrofolate + H2O <=> 10-Formyltetrahydrofolate + H+ (R01655, EC 3.5.4.9). Catalysed by methylenetetrahydrofolate dehydrogenase (NADP+) / methenyltetrahydrofolate cyclohydrolase: folD (HD_1108).
  5,10-Methenyltetrahydrofolate => 5,10-Methylenetetrahydrofolate. 5,10-Methylenetetrahydrofolate + NADP+ <=> 5,10-Methenyltetrahydrofolate + NADPH (R01220, EC 1.5.1.5). Catalysed by methylenetetrahydrofolate dehydrogenase (NADP+) / methenyltetrahydrofolate cyclohydrolase: folD.

[Modules complete in this genome]
  Phosphate acetyltransferase-acetate kinase pathway, acetyl-CoA => acetate (M00579)
